A KEGG organism pathway
Organism: Bos mutus (wild yak) (Eukaryotes > Animals > Mammals > Artiodactyla)
The steps and any description are KEGG's general ones. This genome's genes are matched to them by orthology.

Reaction sequence 1 (genes listed for only part of it)
1. D-Glucose 1-phosphate => UDP-glucose. UTP + D-Glucose 1-phosphate <=> Diphosphate + UDP-glucose (R00289, EC 2.7.7.9). Catalysed by UTP--glucose-1-phosphate uridylyltransferase: UGP2 (102269930).
2. UDP-glucose => Amylose. UDP-glucose + Amylose <=> UDP + Amylose (R00292, EC 2.4.1.11). Catalysed by glycogen synthase: GYS2 (102272943), GYS1 (102278988); glycogenin: GYG1 (102265731), GYG2 (102267728).
3. From the substrate of step 1: D-Glucose 1-phosphate => ADP-glucose. Reaction R00948. No gene is listed for this step.
4. ADP-glucose => Amylose. Reaction R02421. No gene is listed for this step.
5. Amylose <=> Starch (R02110, EC 2.4.1.18). Catalysed by 1,4-alpha-glucan branching enzyme: GBE1 (102268363).

Reaction sequence 2
1. Starch => D-Glucose 1-phosphate. Starch + Orthophosphate <=> Amylose + D-Glucose 1-phosphate (R02111, EC 2.4.1.1). Catalysed by glycogen phosphorylase: PYGB (102268270), PYGL (102270861), PYGM (102288373); glycogen debranching enzyme: AGL (102270729).
2. D-Glucose 1-phosphate <=> D-Glucose 6-phosphate (R08639, EC 5.4.2.2). Catalysed by phosphoglucomutase: PGM1 (102275907).

Further reactions
- D-Glucose => D-Glucose 6-phosphate. ATP + D-Glucose <=> ADP + D-Glucose 6-phosphate (R00299, EC 2.7.1.1, 2.7.1.2). Catalysed by hexokinase: HKDC1 (102268099), HK1 (102270322), HK2 (102274810), HK3 (102275095); glucokinase: GCK (102277785).
- D-Glucose 6-phosphate => D-Glucose. D-Glucose 6-phosphate + H2O <=> D-Glucose + Orthophosphate (R00303, EC 3.1.3.9). Catalysed by glucose-6-phosphatase: G6PC2 (102275376), G6PC3 (102276125), G6PC1 (102288249).
- alpha,alpha-Trehalose => D-Glucose. alpha,alpha-Trehalose + H2O <=> 2 D-Glucose (R00010, EC 3.2.1.28). Catalysed by alpha,alpha-trehalase: TREH (102279746).
- D-Glucose 6-phosphate <=> D-Fructose 6-phosphate (R00771, EC 5.3.1.9). Catalysed by glucose-6-phosphate isomerase: GPI (102278570).
- D-Glucose 1-phosphate => alpha-D-Glucose 1,6-bisphosphate. 3-Phospho-D-glyceroyl phosphate + D-Glucose 1-phosphate <=> 3-Phospho-D-glycerate + alpha-D-Glucose 1,6-bisphosphate (R01660, EC 2.7.1.106). Catalysed by glucose-1,6-bisphosphate synthase: PGM2L1 (102281562).
- Cellobiose => D-Glucose. Cellobiose + H2O <=> 2 D-Glucose (R00306, EC 3.2.1.21). Catalysed by beta-glucosidase: GBA3 (102274865).
- Cellodextrin => Cellobiose + D-Glucose. Cellodextrin + (n-2) H2O <=> (n-2) D-Glucose + Cellobiose (R02887, EC 3.2.1.21). Catalysed by beta-glucosidase: GBA3.
- Starch => D-Glucose. Starch + H2O <=> D-Glucose + Starch (R01790, EC 3.2.1.3). Catalysed by maltase-glucoamylase: MGAM (102265977), MGAM2 (102270662).
- Starch <=> Dextrin + Maltose (R02112, EC 3.2.1.1). Catalysed by alpha-amylase: 102275141, AMY2B (102275430).
- Maltose => D-Glucose. Maltose + H2O <=> 2 D-Glucose (R00028, EC 3.2.1.20). Catalysed by maltase-glucoamylase: MGAM, MGAM2; lysosomal alpha-glucosidase: GAA (102273281); neutral alpha-glucosidase C: GANC (102284346).
- Dextrin => D-Glucose. Dextrin + H2O <=> D-Glucose + Dextrin (R01791, EC 3.2.1.10, 3.2.1.3). Catalysed by sucrase-isomaltase: SI (102268612); maltase-glucoamylase: MGAM, MGAM2.
- Maltodextrin => Maltose. Maltodextrin + H2O <=> Maltose (R11262, EC 3.2.1.1). Catalysed by alpha-amylase: 102275141, AMY2B.
- UDP-glucose => D-Glucose 1-phosphate. UDP-glucose + H2O <=> UMP + D-Glucose 1-phosphate (R00287, EC 3.6.1.9). Catalysed by ectonucleotide pyrophosphatase/phosphodiesterase family member 1/3: ENPP1 (102266516), ENPP3 (102266801).
- Sucrose => D-Glucose + D-Fructose. Sucrose + H2O <=> D-Fructose + D-Glucose (R00801, EC 3.2.1.10, 3.2.1.20, 3.2.1.48). Catalysed by sucrase-isomaltase: SI; maltase-glucoamylase: MGAM, MGAM2; lysosomal alpha-glucosidase: GAA; neutral alpha-glucosidase C: GANC.
- D-Fructose => D-Fructose 6-phosphate. ATP + D-Fructose <=> ADP + D-Fructose 6-phosphate (R00760, EC 2.7.1.1). Catalysed by hexokinase: HKDC1, HK1, HK2, HK3.
- Isomaltose => D-Glucose. Isomaltose + H2O <=> alpha-D-Glucose + D-Glucose (R01718, EC 3.2.1.10). Catalysed by sucrase-isomaltase: SI.
- beta-D-Glucoside => D-Glucose. beta-D-Glucoside + H2O <=> D-Glucose + ROH (R03527, EC 3.2.1.21). Catalysed by beta-glucosidase: GBA3.

Other genes on the map
- PGM2 (102280136): phosphopentomutase [K15779; EC 5.4.2.2, 5.4.2.7]

Compounds on the reference map, across all species
UDP-glucose; D-Glucose; D-Fructose 6-phosphate; Sucrose; D-Glucose 6-phosphate; D-Fructose; D-Glucose 1-phosphate; Cellobiose; Maltose; Isomaltose; Starch; Dextran; GDP-glucose; ADP-glucose; CDP-glucose; beta-D-Glucose 1-phosphate; alpha,alpha'-Trehalose 6-phosphate; Amylose; Dextrin; Cellulose; beta-D-Glucoside; 1,3-beta-D-Glucan; Cyclomaltodextrin; alpha,alpha-Trehalose; alpha-D-Glucose 1,6-bisphosphate; Levanbiose; Cellodextrin; Maltodextrin; Sucrose 6'-phosphate; Maltose 6'-phosphate; (2,1-beta-D-Fructosyl)n; 6-Phospho-beta-D-glucosyl-(1,4)-D-glucose; 3-Ketosucrose; Levan; 1-alpha-D-[(1->4)-alpha-D-Glucosyl](n-1)-alpha-D-glucopyranoside; Sucrose 6-phosphate; alpha-Maltose 1-phosphate

This pathway is Starch and sucrose metabolism - Bos mutus (wild yak).
KEGG pathway bom00500
Class: Metabolism > Carbohydrate metabolism

Modules complete in this genome
- Glycogen degradation, glycogen => glucose-6P (M00855)
- Glycogen biosynthesis, glucose-1P => glycogen/starch (M00854)

Related pathways
- Glycolysis / Gluconeogenesis; Amino sugar and nucleotide sugar metabolism
